L-tryptophan biosynthesis in Dethiosulfatarculus sandiegensis

Class: Amino-acid biosynthesis. Proteins placed by automatic annotation (unreviewed entries).

Sub-pathway: L-tryptophan from chorismate
Step 2 of 5: anthranilate phosphoribosyltransferase (EC 2.4.2.18). Genes: trpD (X474_17415, A0A0D2GCV7)
  N-(5-phospho-beta-D-ribosyl)anthranilate + diphosphate = 5-phospho-alpha-D-ribose 1-diphosphate + anthranilate [RHEA:11768]
Step 3 of 5: phosphoribosylanthranilate isomerase (EC 5.3.1.24). Genes: trpF (X474_17420, A0A0D2HQQ0)
  N-(5-phospho-beta-D-ribosyl)anthranilate = 1-(2-carboxyphenylamino)-1-deoxy-D-ribulose 5-phosphate [RHEA:21540]
Step 4 of 5: indole-3-glycerol-phosphate synthase (EC 4.1.1.48). Genes: trpC (X474_16780, A0A0D2GD88)
  1-(2-carboxyphenylamino)-1-deoxy-D-ribulose 5-phosphate + H(+) = (1S,2R)-1-C-(indol-3-yl)glycerol 3-phosphate + CO2 + H2O [RHEA:23476]
Step 5 of 5: tryptophan synthase (EC 4.2.1.20). Genes: trpB (X474_16785, A0A0D2HR06), trpA (X474_16790, A0A0D2J444), trpB (X474_08180, A0A0D2JYF3)
  (1S,2R)-1-C-(indol-3-yl)glycerol 3-phosphate + L-serine = D-glyceraldehyde 3-phosphate + L-tryptophan + H2O [RHEA:10532]
